A KEGG organism pathway
Organism: Geospiza fortis (medium ground-finch) (Eukaryotes > Animals > Birds > Passeriformes)
Genes are placed on KEGG's reference pathway by orthology. The organism may not use every step.

## Genes
CSNK2A2 (102034730): casein kinase 2 alpha 2 [K03097; EC 2.7.11.1]
CSNK2A1 (102036085): casein kinase 2 alpha 1 [K03097; EC 2.7.11.1]
NOL6 (102038678): nucleolar protein 6 [K14544]
RRP7A (102040551): ribosomal RNA processing 7 homolog A [K14545]
WDR43 (102033304): WD repeat domain 43 [K14546]
UTP4 (102040621): UTP4, small subunit processome component [K14548]
UTP15 (102042587): UTP15, small subunit processome component [K14549]
HEATR1 (102039655): HEAT repeat containing 1 [K14550]
WDR75 (102036571): WD repeat domain 75 [K14552]
UTP18 (102036885): UTP18, small subunit processome component [K14553]
WDR36 (102040636): WD repeat domain 36 [K14554]
TBL3 (102038681): transducin beta like 3 [K14555]
WDR3 (102036980): WD repeat domain 3 [K14556]
UTP6 (102036043): UTP6, small subunit processome component [K14557]
PWP2 (102036320): PWP2 periodic tryptophan protein homolog (yeast) [K14558]
MPHOSPH10 (102045055): M-phase phosphoprotein 10 [K14559]
TCOF1 (102040827): treacle ribosome biogenesis factor 1 [K14562]
FBL (102039280): fibrillarin [K14563; EC 2.1.1.-]
NOP56 (102036847): NOP56 ribonucleoprotein [K14564]
NOP58 (102033363): NOP58 ribonucleoprotein [K14565]
SNU13 (102039006): SNU13 homolog, small nuclear ribonucleoprotein (U4/U6.U5) [K12845]
DKC1 (102045561): dyskerin pseudouridine synthase 1 [K11131; EC 5.4.99.-]
NHP2 (102032655): NHP2 ribonucleoprotein [K11129]
GAR1 (102034439): GAR1 ribonucleoprotein [K11128]
NOP10 (102039508): NOP10 ribonucleoprotein [K11130]
FCF1 (102032818): FCF1 rRNA-processing protein [K14566]
UTP14A (102032741): UTP14A small subunit processome component [K14567]
DROSHA (102031339): drosha ribonuclease III [K03685; EC 3.1.26.3]
EMG1 (102042844): EMG1, N1-specific pseudouridine methyltransferase [K14568; EC 2.1.1.260]
BMS1 (102042607): BMS1, ribosome biogenesis factor [K14569]
NAT10 (102041519): N-acetyltransferase 10 [K14521; EC 2.3.1.-]
RCL1 (102040393): RNA terminal phosphate cyclase like 1 [K11108]
POP1 (102040666): POP1 homolog, ribonuclease P/MRP subunit [K01164; EC 3.1.26.5]
RPP38 (102037307): ribonuclease P/MRP subunit p38 [K14523; EC 3.1.26.5]
POP4 (102038009): POP4 homolog, ribonuclease P/MRP subunit [K03538; EC 3.1.26.5]
POP5 (102032833): POP5 homolog, ribonuclease P/MRP subunit [K03537; EC 3.1.26.5]
RPP25 (102034445): ribonuclease P/MRP subunit p25 [K14525; EC 3.1.26.5]
RPP25L (102035417): ribonuclease P/MRP subunit p25 like [K14525; EC 3.1.26.5]
RPP30 (102032534): ribonuclease P/MRP subunit p30 [K03539; EC 3.1.26.5]
RPP40 (102041120): ribonuclease P/MRP subunit p40 [K14530; EC 3.1.26.5]
REXO1 (102032684): RNA exonuclease 1 homolog [K14570; EC 3.1.-.-]
REXO5 (102035676): putative RNA exonuclease NEF-sp [K14570; EC 3.1.-.-]
REXO2 (102043369): RNA exonuclease 2 [K13288; EC 3.1.-.-]
XRN1 (102032070): 5'-3' exoribonuclease 1 [K12618; EC 3.1.13.-]
XRN2 (102043356): 5'-3' exoribonuclease 2 [K12619; EC 3.1.13.-]
GTPBP4 (102034418): GTP binding protein 4 [K06943]
GNL2 (102034487): G protein nucleolar 2 [K14537]
GNL3 (102031384): G protein nucleolar 3 [K14538]
NVL (102042421): nuclear VCP-like [K14571]
MDN1 (102041623): midasin AAA ATPase 1 [K14572]
RAN (102040216): RAN, member RAS oncogene family [K07936]
XPO1 (102032057): exportin 1 [K14290]
NMD3 (102045284): NMD3 ribosome export adaptor [K07562]
NXT2 (102040999): nuclear transport factor 2 like export factor 2 [K14285]
EIF6 (102045540): eukaryotic translation initiation factor 6 [K03264]
SBDS (102036484): SBDS ribosome assembly guanine nucleotide exchange factor [K14574]
EFL1 (102033537): elongation factor like GTPase 1 [K14536; EC 3.6.5.-]
LSG1 (102032657): large 60S subunit nuclear export GTPase 1 [K14539; EC 3.6.1.-]
AFG2A (102036212): spermatogenesis associated 5 [K14575]
AK6 (102038466): adenylate kinase 6 [K18532; EC 2.7.4.3]
RIOK1 (102038677): RIO kinase 1 [K07178; EC 2.7.11.1]
RIOK2 (102033241): RIO kinase 2 [K07179; EC 2.7.11.1]

Name of this pathway: Ribosome biogenesis in eukaryotes - Geospiza fortis (medium ground-finch)
KEGG pathway gfr03008
Class: Genetic Information Processing > Translation
